Sphingolipid metabolism - Columba livia (rock pigeon)
KEGG pathway clv00600
Organism: Columba livia (rock pigeon) (Eukaryotes > Animals > Birds > other Neoaves)
Genes are placed on KEGG's reference pathway by orthology. The organism may not use every step.
Class: Metabolism > Lipid metabolism

[Sphingosine biosynthesis (module M00099, complete in this genome)]
1. Palmitoyl-CoA => 3-Dehydrosphinganine. Palmitoyl-CoA + L-Serine <=> 3-Dehydrosphinganine + CoA + CO2 (R01281, EC 2.3.1.50). Catalysed by serine palmitoyltransferase: SPTLC2 (102090568), SPTLC1 (102093122), SPTLC3 (102097238).
2. 3-Dehydrosphinganine => Sphinganine. Sphinganine + NADP+ <=> 3-Dehydrosphinganine + NADPH + H+ (R02978, EC 1.1.1.102). Catalysed by 3-dehydrosphinganine reductase: KDSR (102093036).
3. Sphinganine => Dihydroceramide. Acyl-CoA + Sphinganine <=> CoA + Dihydroceramide (R06517, EC 2.3.1.291, 2.3.1.297, 2.3.1.298, 2.3.1.299). Catalysed by sphingoid base N-stearoyltransferase: CERS1 (102098532); sphingoid base N-palmitoyltransferase: CERS6 (102089975), CERS5 (102090443); very-long-chain ceramide synthase: CERS4 (102084875); very-long-chain ceramide synthase / ultra-long-chain ceramide synthase: CERS3 (102090020).
4. Dihydroceramide => N-Acylsphingosine. Dihydroceramide + 2 Ferrocytochrome b5 + Oxygen + 2 H+ <=> N-Acylsphingosine + 2 Ferricytochrome b5 + 2 H2O (R06519, EC 1.14.19.17). Catalysed by sphingolipid 4-desaturase/C4-monooxygenase: DEGS1 (102084187), DEGS2 (102086116).
5. N-Acylsphingosine => Sphingosine. N-Acylsphingosine + H2O <=> Fatty acid + Sphingosine (R01494, EC 3.5.1.23). Catalysed by acid ceramidase: ASAH1 (102098583); neutral ceramidase: 102098837.

[Further reactions]
* Dihydroceramide => Sphinganine. Dihydroceramide + H2O <=> Fatty acid + Sphinganine (R06518, EC 3.5.1.23). Catalysed by acid ceramidase: ASAH1; neutral ceramidase: 102098837.
* Phytoceramide => Phytosphingosine. Phytoceramide + H2O <=> Fatty acid + Phytosphingosine (R06528, EC 3.5.1.23). Catalysed by acid ceramidase: ASAH1; neutral ceramidase: 102098837.
* Sphingosine => N-Acylsphingosine. Acyl-CoA + Sphingosine <=> CoA + N-Acylsphingosine (R01496, EC 2.3.1.291, 2.3.1.297, 2.3.1.298, 2.3.1.299). Catalysed by sphingoid base N-stearoyltransferase: CERS1; sphingoid base N-palmitoyltransferase: CERS6, CERS5; very-long-chain ceramide synthase: CERS4; very-long-chain ceramide synthase / ultra-long-chain ceramide synthase: CERS3.

[Modules complete in this genome]
* Lactosylceramide biosynthesis (M00066)
* Sphingosine biosynthesis (M00099)
* Sphingosine degradation (M00100)
* Sulfoglycolipids biosynthesis, ceramide/1-alkyl-2-acylglycerol => sulfatide/seminolipid (M00067)
* Ceramide biosynthesis (M00094)
